# Glycosaminoglycan biosynthesis - chondroitin sulfate / dermatan sulfate - Betta splendens (Siamese fighting fish)
KEGG pathway bspl00532
Organism: Betta splendens (Siamese fighting fish) (Eukaryotes > Animals > Fishes > other Teleostei)
Genes are placed on KEGG's reference pathway by orthology. The organism may not use every step.
Class: Metabolism > Glycan biosynthesis and metabolism

[Glycosaminoglycan biosynthesis, linkage tetrasaccharide (module M00057, complete in this genome)]
Step 1: [Protein]-L-serine => (Xyl)1 (Ser)1. UDP-D-xylose + [Protein]-L-serine <=> UDP + G00154 (R05925, EC 2.4.2.26). Catalysed by protein xylosyltransferase: xylt1 (114844029), xylt2 (114860112), 114861028.
Step 2: (Xyl)1 (Ser)1 => (Gal)1 (Xyl)1 (Ser)1. UDP-D-galactose + G00154 <=> UDP + G00155 (R05926, EC 2.4.1.133). Catalysed by xylosylprotein 4-beta-galactosyltransferase: b4galt7 (114864060).
Step 3: (Gal)1 (Xyl)1 (Ser)1 => (Gal)2 (Xyl)1 (Ser)1. UDP-D-galactose + G00155 <=> UDP + G00156 (R05927, EC 2.4.1.134). Catalysed by galactosylxylosylprotein 3-beta-galactosyltransferase: b3galt6 (114856146).
Step 4: (Gal)2 (Xyl)1 (Ser)1 => (Gal)2 (GlcA)1 (Xyl)1 (Ser)1. UDP-D-glucuronate + G00156 <=> UDP + G00157 (R05928, EC 2.4.1.135). Catalysed by galactosylgalactosylxylosylprotein 3-beta-glucuronosyltransferase 3: b3gat3 (114846720).

[Glycosaminoglycan biosynthesis, chondroitin sulfate backbone (module M00058, complete in this genome)]
Step 1: (Gal)2 (GlcA)1 (Xyl)1 (Ser)1 => (Gal)2 (GalNAc)1 (GlcA)1 (Xyl)1 (Ser)1. UDP-N-acetyl-D-galactosamine + G00157 <=> UDP + G00158 (R05929, EC 2.4.1.174). Catalysed by chondroitin sulfate N-acetylgalactosaminyltransferase 1/2: csgalnact2 (114842204), 114862672, csgalnact1a (114866488).
Step 2: (Gal)2 (GalNAc)1 (GlcA)1 (Xyl)1 (Ser)1 => (Gal)2 (GalNAc)1 (GlcA)2 (Xyl)1 (Ser)1. UDP-D-glucuronate + G00158 <=> UDP + G00159 (R05931, EC 2.4.1.226). Catalysed by chondroitin polymerizing factor: chpfa (114847058); chondroitin polymerizing factor 2: chpf2 (114854324); chondroitin sulfate synthase: chsy1 (114851868).
Step 3: (Gal)2 (GalNAc)1 (GlcA)2 (Xyl)1 (Ser)1 => (Gal)2 (GalNAc)2 (GlcA)2 (Xyl)1 (Ser)1. UDP-N-acetyl-D-galactosamine + G00159 <=> UDP + G00160 (R05932, EC 2.4.1.175). Catalysed by chondroitin polymerizing factor: chpfa; chondroitin sulfate synthase: chsy1.

[Further reactions]
- Chondroitin <=> Dermatan (R04104, EC 5.1.3.19). Catalysed by chondroitin-glucuronate 5-epimerase: dse (114849682), 114853808.

[Other genes on the map]
- 114855737: carbohydrate sulfotransferase 11-like [K01017; EC 2.8.2.5]
- 114858792: carbohydrate sulfotransferase 11-like isoform X1 [K01017; EC 2.8.2.5]
- chst11 (114862084): carbohydrate sulfotransferase 11 isoform X1 [K01017; EC 2.8.2.5]
- chst3a (114842094): carbohydrate sulfotransferase 3a [K01020; EC 2.8.2.17]
- 114845887: carbohydrate sulfotransferase 3-like isoform X1 [K01020; EC 2.8.2.17]
- usta (114849290): dermatan/chondrotin sulfate uronyl 2-O-sulfotransferase UST [K03193; EC 2.8.2.-]
- 114844361: carbohydrate sulfotransferase 12-like [K04742; EC 2.8.2.5]
- 114851053: carbohydrate sulfotransferase 12-like isoform X2 [K04742; EC 2.8.2.5]
- 114851054: carbohydrate sulfotransferase 12-like isoform X1 [K04742; EC 2.8.2.5]
- 114859376: carbohydrate sulfotransferase 12-like [K04742; EC 2.8.2.5]
- chst12a (114860245): carbohydrate sulfotransferase 12 [K04742; EC 2.8.2.5]
- chst7 (114853463): carbohydrate sulfotransferase 7 [K04743; EC 2.8.2.17]
- chst14 (114853054): carbohydrate sulfotransferase 14 [K08105; EC 2.8.2.35]
- 114842100: carbohydrate sulfotransferase 15-like [K08106; EC 2.8.2.33]
- 114845571: carbohydrate sulfotransferase 15-like [K08106; EC 2.8.2.33]

[Modules complete in this genome]
- Glycosaminoglycan biosynthesis, linkage tetrasaccharide (M00057)
- Glycosaminoglycan biosynthesis, chondroitin sulfate backbone (M00058)
